Pathway: Aminoacyl-tRNA biosynthesis - Vibrio fluvialis
KEGG pathway vfl00970
Organism: Vibrio fluvialis (Prokaryotes > Bacteria > other Gammaproteobacteria > Vibrio)
The steps and any description are KEGG's general ones. This genome's genes are matched to them by orthology.
Only part of this genome's gene assignments is listed here.
Class: Genetic Information Processing > Translation

Reactions:
* L-Tyrosine => L-Tyrosyl-tRNA(Tyr). ATP + L-Tyrosine + tRNA(Tyr) <=> AMP + Diphosphate + L-Tyrosyl-tRNA(Tyr) (R02918, EC 6.1.1.1). Catalysed by tyrosyl-tRNA synthetase: AL536_06905, AL536_08420.
* L-Alanine => L-Alanyl-tRNA. ATP + L-Alanine + tRNA(Ala) <=> AMP + Diphosphate + L-Alanyl-tRNA (R03038, EC 6.1.1.7). Catalysed by alanyl-tRNA synthetase: AL536_17075, AL536_18110.
* L-Arginine => L-Arginyl-tRNA(Arg). ATP + L-Arginine + tRNA(Arg) <=> AMP + Diphosphate + L-Arginyl-tRNA(Arg) (R03646, EC 6.1.1.19). Catalysed by arginyl-tRNA synthetase: AL536_10090.
* L-Asparagine => L-Asparaginyl-tRNA(Asn). ATP + L-Asparagine + tRNA(Asn) <=> AMP + Diphosphate + L-Asparaginyl-tRNA(Asn) (R03648, EC 6.1.1.22). Catalysed by asparaginyl-tRNA synthetase: AL536_12865.
* L-Cysteine => L-Cysteinyl-tRNA(Cys). ATP + L-Cysteine + tRNA(Cys) <=> AMP + Diphosphate + L-Cysteinyl-tRNA(Cys) (R03650, EC 6.1.1.16). Catalysed by cysteinyl-tRNA synthetase: cysS (AL536_15170).
* L-Glutamine => Glutaminyl-tRNA. ATP + L-Glutamine + tRNA(Gln) <=> AMP + Diphosphate + Glutaminyl-tRNA (R03652, EC 6.1.1.18). Catalysed by glutaminyl-tRNA synthetase: AL536_16205.
* Glycine => Glycyl-tRNA(Gly). ATP + Glycine + tRNA(Gly) <=> AMP + Diphosphate + Glycyl-tRNA(Gly) (R03654, EC 6.1.1.14). Catalysed by glycyl-tRNA synthetase alpha chain: glyQ (AL536_20225); glycyl-tRNA synthetase beta chain: AL536_20230.
* L-Histidine => L-Histidyl-tRNA(His). ATP + L-Histidine + tRNA(His) <=> AMP + Diphosphate + L-Histidyl-tRNA(His) (R03655, EC 6.1.1.21). Catalysed by histidyl-tRNA synthetase: AL536_17095.
* L-Isoleucine => L-Isoleucyl-tRNA(Ile). ATP + L-Isoleucine + tRNA(Ile) <=> AMP + Diphosphate + L-Isoleucyl-tRNA(Ile) (R03656, EC 6.1.1.5). Catalysed by isoleucyl-tRNA synthetase: AL536_08690.
* L-Leucine => L-Leucyl-tRNA. ATP + L-Leucine + tRNA(Leu) <=> AMP + Diphosphate + L-Leucyl-tRNA (R03657, EC 6.1.1.4). Catalysed by leucyl-tRNA synthetase: leuS (AL536_16410).
* L-Lysine => L-Lysyl-tRNA. ATP + L-Lysine + tRNA(Lys) <=> AMP + Diphosphate + L-Lysyl-tRNA (R03658, EC 6.1.1.6). Catalysed by lysyl-tRNA synthetase, class II: lysS (AL536_08605).
* L-Methionine => L-Methionyl-tRNA. ATP + L-Methionine + tRNA(Met) <=> AMP + Diphosphate + L-Methionyl-tRNA (R03659, EC 6.1.1.10). Catalysed by methionyl-tRNA synthetase: metG (AL536_15945).
* L-Methionyl-tRNA + 10-Formyltetrahydrofolate <=> Tetrahydrofolate + N-Formylmethionyl-tRNA (R03940, EC 2.1.2.9). Catalysed by methionyl-tRNA formyltransferase: AL536_20105.
* L-Phenylalanine => L-Phenylalanyl-tRNA(Phe). ATP + L-Phenylalanine + tRNA(Phe) <=> AMP + Diphosphate + L-Phenylalanyl-tRNA(Phe) (R03660, EC 6.1.1.20). Catalysed by phenylalanyl-tRNA synthetase alpha chain: AL536_14400; phenylalanyl-tRNA synthetase beta chain: AL536_14395.
* L-Proline => L-Prolyl-tRNA(Pro). ATP + L-Proline + tRNA(Pro) <=> AMP + Diphosphate + L-Prolyl-tRNA(Pro) (R03661, EC 6.1.1.15). Catalysed by prolyl-tRNA synthetase: AL536_16690.
* L-Serine => L-Seryl-tRNA(Ser). ATP + L-Serine + tRNA(Ser) <=> AMP + Diphosphate + L-Seryl-tRNA(Ser) (R03662, EC 6.1.1.11). Catalysed by seryl-tRNA synthetase: AL536_11830.
* L-Threonine => L-Threonyl-tRNA(Thr). ATP + L-Threonine + tRNA(Thr) <=> AMP + Diphosphate + L-Threonyl-tRNA(Thr) (R03663, EC 6.1.1.3). Catalysed by threonyl-tRNA synthetase: AL536_04665.
* L-Tryptophan => L-Tryptophanyl-tRNA(Trp). ATP + L-Tryptophan + tRNA(Trp) <=> AMP + Diphosphate + L-Tryptophanyl-tRNA(Trp) (R03664, EC 6.1.1.2). Catalysed by tryptophanyl-tRNA synthetase: trpS (AL536_21865).
* L-Valine => L-Valyl-tRNA(Val). ATP + L-Valine + tRNA(Val) <=> AMP + Diphosphate + L-Valyl-tRNA(Val) (R03665, EC 6.1.1.9). Catalysed by valyl-tRNA synthetase: AL536_07720.
* L-Aspartate => L-Aspartyl-tRNA(Asp). tRNA(Asp) + L-Aspartate + ATP <=> L-Aspartyl-tRNA(Asp) + Diphosphate + AMP (R05577, EC 6.1.1.12). Catalysed by aspartyl-tRNA synthetase: AL536_12195.
* L-Glutamate => L-Glutamyl-tRNA(Glu). tRNA(Glu) + L-Glutamate + ATP <=> L-Glutamyl-tRNA(Glu) + Diphosphate + AMP (R05578, EC 6.1.1.17). Catalysed by glutamyl-tRNA synthetase: AL536_09335.
* L-Serine => L-Seryl-tRNA(Sec). ATP + L-Serine + tRNA(Sec) <=> AMP + Diphosphate + L-Seryl-tRNA(Sec) (R08218, EC 6.1.1.11). Catalysed by seryl-tRNA synthetase: AL536_11830.

Other genes on the map:
* AL536_16020: tRNA-Asn [K14220]
* AL536_18565: tRNA-Asn [K14220]
* AL536_20455: tRNA-Asp [K14221]
* AL536_19950: tRNA-His [K14226]
* AL536_19960: tRNA-His [K14226]
* AL536_18910: tRNA-Ile [K14227]
* AL536_08485: tRNA-Met [K14230]
* AL536_09560: tRNA-Met [K14230]
* AL536_18520: tRNA-Phe [K14231]
* AL536_18525: tRNA-Thr [K14234]
* AL536_16500: tRNA-Tyr [K14236]
